Organism: Streptococcus vicugnae. Proteins placed by automatic annotation (unreviewed entries).

Sub-pathway: D-glyceraldehyde 3-phosphate and acetaldehyde from 2-deoxy-alpha-D-ribose 1-phosphate
Step 2 of 2: deoxyribose-phosphate aldolase (EC 4.1.2.4). Genes: deoC (E0E04_05430, A0A4R5G5Z3)
  2-deoxy-D-ribose 5-phosphate = D-glyceraldehyde 3-phosphate + acetaldehyde [RHEA:12821]

Pathway: 2-deoxy-D-ribose 1-phosphate degradation (carbohydrate degradation) in Streptococcus vicugnae.
